Organism: Pan troglodytes

Receptors in cell-cell communication lists:
1. ADGRL1: listed by ConnectomeDB2025; inferred from the human pair; PMID 22262843
2. CBLN1: listed by ConnectomeDB2025; inferred from the human pair; PMID 20537373
3. CLSTN3: listed by ConnectomeDB2025; inferred from the human pair; PMID 32434929
4. DAG1: listed by ConnectomeDB2025; inferred from the human pair; PMID 11470830
5. LRRTM1: listed by ConnectomeDB2025; inferred from the human pair; PMID 20519524
6. LRRTM2: listed by ConnectomeDB2025; inferred from the human pair; PMID 20064387, 39394199
7. LRRTM3: listed by ConnectomeDB2025; inferred from the human pair; PMID 26776509
8. LRRTM4: listed by ConnectomeDB2025; inferred from the human pair; PMID 20064387, 23911103, 31995730
9. NLGN1: listed by ConnectomeDB2025; inferred from the human pair; PMID 9325340
10. NLGN2: listed by ConnectomeDB2025; inferred from the human pair; PMID 17042500
11. NLGN3: listed by ConnectomeDB2025; inferred from the human pair; PMID 17042500, 33758193

Ligand: NRXN1